Cell division > cytokinesis > cell-plate formation > cell-plate-SNARE assembly protein (SEC11/KEULE)
Manihot esculenta, MapMan bin assignment (MapMan store resource 540)

Identifier: 13.4.2.4
Parent bin: Cell division > cytokinesis > cell-plate formation

Genes assigned to this bin (2):
- LOC110610150 (SNARE-interacting protein KEULE)
- LOC110614702 (protein transport Sec1a)
